FoF1-type ATP synthase in Sebaldella termitidis ATCC 33386

Genome GCF_000024405.1 (Fusobacteriota); 8 of 12 orthologous groups present.

- AtpA, FoF1-type ATP synthase, alpha subunit (COG0056; EC 7.1.2.2): STERM_RS01020 (WP_012859685.1, 501 aa)
- AtpD, FoF1-type ATP synthase, beta subunit (COG0055; EC 7.1.2.2): STERM_RS01030 (WP_012859687.1, 465 aa)
- AtpG, FoF1-type ATP synthase, gamma subunit (COG0224; EC 7.1.2.2): STERM_RS01025 (WP_012859686.1, 286 aa)
- AtpH, FoF1-type ATP synthase, delta subunit (COG0712; EC 7.1.2.2): STERM_RS01015 (WP_012859684.1, 175 aa)
- AtpC, FoF1-type ATP synthase, epsilon subunit (COG0355; EC 7.1.2.2): STERM_RS01035 (WP_012859688.1, 134 aa)
- AtpB, FoF1-type ATP synthase, membrane subunit a (COG0356; EC 7.1.2.2): STERM_RS01000 (WP_012859681.1, 301 aa)
- AtpF, FoF1-type ATP synthase, membrane subunit b or b' (COG0711; EC 7.1.2.2): STERM_RS01010 (WP_012859683.1, 164 aa)
- AtpE, FoF1-type ATP synthase, membrane subunit c/Archaeal/vacuolar-type H+-ATPase, subunit K (COG0636; EC 7.1.2.2): STERM_RS01005 (WP_012859682.1, 78 aa), STERM_RS01245 (WP_012859730.1, 78 aa)
Not found in this genome: AtpI (COG3312), AtpZ (COG5336), Atp1 (COG5756), AtpR (COG5757)
